Ligand: ADAM23
Organism: Sus scrofa

Receptors in cell-cell communication lists:
ITGA4: listed by ConnectomeDB2025; inferred from the human pair; PMID 28913673
ITGAV: listed by ConnectomeDB2025; inferred from the human pair; PMID 10749942, 19549921
ITGB3: listed by ConnectomeDB2025; inferred from the human pair; PMID 10749942, 19549921